Inorganic Ion Transport and Metabolism in Magnetospirillum moscoviense BB 1
Subsystem of EMBL GEMs Magnetospirillum moscoviense BB 1, a genome-scale metabolic model of Magnetospirillum moscoviense BB 1. It holds 33 reactions and 28 genes.
The model file names no subsystems; reactions are grouped by the subsystem or pathway that their identifiers have in BiGG, VMH, KEGG or MetaCyc, so a group may be only a fragment of its pathway.

reaction | equation | compartment | EC | gene rule | PMID
Arsenate reductase | Arsenate + 2 Reduced glutathione -> Arsenite + Oxidized glutathione + H2O | cytosol | 1.20.4.1 | WP_068504780.1 | -
Chloride transport out via proton antiport (2:1) (periplasm) | H+ [cytosol] + 2 Chloride [periplasm] -> 2 Chloride [cytosol] + H+ [periplasm] | several | - | - | -
Copper transport in via permease (no H+) | Cu2+ [periplasm] -> Cu2+ [cytosol] | several | - | - | -
Iron (III) transport via ABC system (periplasm to cytoplasm) | ATP [cytosol] + H2O [cytosol] + Fe3+ [periplasm] -> ADP [cytosol] + Fe3+ [cytosol] + H+ [cytosol] + Phosphate [cytosol] | several | 3.6.3.30 | WP_068497783.1 and WP_068502304.1 and WP_068502339.1 | -
Fe-enterobactin transport via ABC system (periplasm) | ATP [cytosol] + H2O [cytosol] + Fe-enterobactin [periplasm] -> ADP [cytosol] + Fe-enterobactin [cytosol] + H+ [cytosol] + Phosphate [cytosol] | several | 3.6.3.34 | - | -
Enterochelin Esterase (Fe containing) | Fe-enterobactin + 3 H2O -> 3 2,3-dihydroxybenzoylserine + Fe3+ + 3 H+ | cytosol | - | - | -
Fe-enterobactin reduction (Fe(III)-unloading) | 2 Fe-enterobactin + Reduced FMN -> 2 Enterochelin + 2 Fe2+ + FMN + 2 H+ | cytosol | - | - | -
Iron (Fe+2) transport out via proton antiport (periplasm) | Fe2+ [cytosol] + H+ [periplasm] -> H+ [cytosol] + Fe2+ [periplasm] | several | - | WP_068502632.1 | -
Iron (II) transport via ABC system (periplasm) | ATP [cytosol] + H2O [cytosol] + Fe2+ [periplasm] -> ADP [cytosol] + Fe2+ [cytosol] + H+ [cytosol] + Phosphate [cytosol] | several | - | WP_068496635.1 | -
Enterochelin transport (secretion periplasm) | Enterochelin [periplasm] + H+ [periplasm] -> H+ [cytosol] + Enterochelin [extracellular space] | several | - | WP_068498363.1 or WP_068499632.1 | -
Magnesium (+2) transport in via diffusion | Magnesium [periplasm] -> Magnesium [cytosol] | several | - | WP_068497330.1 | -
Magnesium (Mg+2) ABC transporter (ubtake, periplasm) | ATP [cytosol] + H2O [cytosol] + Magnesium [periplasm] -> ADP [cytosol] + H+ [cytosol] + Magnesium [cytosol] + Phosphate [cytosol] | several | 3.6.3.2 | WP_068501730.1 or WP_068503429.1 | -
Molybdate transport via ABC system (periplasm) | ATP [cytosol] + H2O [cytosol] + Molybdate [periplasm] -> ADP [cytosol] + H+ [cytosol] + Molybdate [cytosol] + Phosphate [cytosol] | several | 3.6.3.29 | WP_068502853.1 and WP_068502856.1 and WP_068503788.1 | -
Sodium proton antiporter (H:NA is 2) (periplasm) | Sodium [cytosol] + 2 H+ [periplasm] -> 2 H+ [cytosol] + Sodium [periplasm] | several | - | WP_082910982.1 | -
Sodium transport out via proton antiport (cytoplasm to periplasm) | Sodium [cytosol] + H+ [periplasm] -> H+ [cytosol] + Sodium [periplasm] | several | - | WP_068496743.1 or WP_068502628.1 | -
Ammonia reversible transport (periplasm) | Ammonium [periplasm] <-> Ammonium [cytosol] | several | - | WP_068501402.1 (can also be spontaneous) | -
Phosphate reversible transport via symport (periplasm) | H+ [periplasm] + Phosphate [periplasm] <-> H+ [cytosol] + Phosphate [cytosol] | several | - | WP_068502090.1 | -
Salmochelin S4 Fe III transport via ABC system periplasm | ATP [cytosol] + H2O [cytosol] + Salmochelin-S4-Fe-III [periplasm] -> ADP [cytosol] + H+ [cytosol] + Phosphate [cytosol] + Salmochelin-S4-Fe-III [cytosol] | several | - | - | -
Salmochelin S4 Fe III reduction Fe III unloading | Reduced FMN + 2 Salmochelin-S4-Fe-III -> 2 Fe2+ + FMN + 2 H+ + 2 Salmochelin-S4 | cytosol | - | - | -
Salmochelin S4 transport secretion periplasm | H+ [periplasm] + Salmochelin-S4 [periplasm] -> H+ [cytosol] + Salmochelin-S4 [extracellular space] | several | - | - | -
Sulfate transport via ABC system (periplasm) | ATP [cytosol] + H2O [cytosol] + Sulfate [periplasm] -> ADP [cytosol] + H+ [cytosol] + Phosphate [cytosol] + Sulfate [cytosol] | several | 3.6.3.25 | WP_068502853.1 and WP_068502856.1 and WP_068503788.1 | -
Cadmium (Cd+2) transport out via proton antiport (periplasm) | Cadmium [cytosol] + H+ [periplasm] -> H+ [cytosol] + Cadmium [periplasm] | several | - | WP_068502632.1 | -
Cadmium (+2) transport in via permease (no H+) | Cadmium [periplasm] -> Cadmium [cytosol] | several | - | - | -
Cobalt (Co+2) transport out via proton antiport (periplasm) | Co2+ [cytosol] + H+ [periplasm] -> H+ [cytosol] + Co2+ [periplasm] | several | - | WP_068502632.1 | -
Cobalt transport in via permease (no H+) | Co2+ [periplasm] -> Co2+ [cytosol] | several | - | WP_068497330.1 | -
Potassium transport in via proton symport (periplasm) | H+ [periplasm] + Potassium [periplasm] -> H+ [cytosol] + Potassium [cytosol] | several | - | WP_068497236.1 or WP_068497775.1 or WP_068503707.1 or (WP_068496698.1 and WP_068503707.1) | -
Potassium transport out via proton antiport (periplasm) | Potassium [cytosol] + H+ [periplasm] -> H+ [cytosol] + Potassium [periplasm] | several | - | WP_068496743.1 or WP_068497451.1 or WP_068504903.1 | -
Manganese (Mn+2) transport out via proton antiport (periplasm) | Mn2+ [cytosol] + H+ [periplasm] -> H+ [cytosol] + Mn2+ [periplasm] | several | - | WP_068502632.1 | -
Manganese transport in via permease (no H+) | Mn2+ [periplasm] -> Mn2+ [cytosol] | several | - | - | -
Nickle (Ni+2) transport out via proton antiport (periplasm) | Nickel [cytosol] + H+ [periplasm] -> H+ [cytosol] + Nickel [periplasm] | several | - | WP_068502632.1 | -
Nickel (+2) transport in via permease (no H+) | Nickel [periplasm] -> Nickel [cytosol] | several | - | WP_068497330.1 | -
Zinc (Zn+2) transport out via proton antiport (periplasm) | Zinc [cytosol] + H+ [periplasm] -> H+ [cytosol] + Zinc [periplasm] | several | - | WP_068502632.1 | -
Zinc (Zn+2) transport via ABC system (periplasm) | ATP [cytosol] + H2O [cytosol] + Zinc [periplasm] -> ADP [cytosol] + H+ [cytosol] + Phosphate [cytosol] + Zinc [cytosol] | several | 3.6.3.5 | WP_068502657.1 and WP_068502690.1 and WP_068502694.1 | -